Organism: Clohesyomyces aquaticus. Proteins placed by automatic annotation (unreviewed entries).

Sub-pathway: phenylpyruvate from prephenate
Step 1 of 1: prephenate dehydratase (EC 4.2.1.51). Genes: BCR34DRAFT_677011 (A0A1Y1YJH9)
  prephenate + H(+) = 3-phenylpyruvate + CO2 + H2O [RHEA:21648]

Pathway: L-phenylalanine biosynthesis (amino-acid biosynthesis) in Clohesyomyces aquaticus.
